A KEGG organism pathway
Organism: Brevundimonas bullata (Prokaryotes > Bacteria > Alphaproteobacteria > Brevundimonas)
Genes are placed on KEGG's reference pathway by orthology. The organism may not use every step.

[Reactions]
  Geranylgeranyl diphosphate => Prephytoene diphosphate. 2 Geranylgeranyl diphosphate <=> Diphosphate + Prephytoene diphosphate (R02065, EC 2.5.1.32). Catalysed by 15-cis-phytoene synthase: U0030_07235.
  Prephytoene diphosphate => 15-cis-Phytoene. Prephytoene diphosphate <=> Diphosphate + 15-cis-Phytoene (R04218, EC 2.5.1.32). Catalysed by 15-cis-phytoene synthase: U0030_07235.
  Prephytoene diphosphate => 15-cis-Phytoene. Prephytoene diphosphate <=> all-trans-Phytoene + Diphosphate (R07270, EC 2.5.1.32). Catalysed by 15-cis-phytoene synthase: U0030_07235.

This pathway is Carotenoid biosynthesis - Brevundimonas bullata.
KEGG pathway bbul00906
Class: Metabolism > Metabolism of terpenoids and polyketides
